MapMan bin: Protein translocation > chloroplast > outer envelope TOC translocation system > translocation channel (Toc75-III)
Species: Oryza sativa ssp. indica
Database: MapMan bin assignment (PLAZA 5.0)
Identifier: 23.1.2.1
Parent bin: Protein translocation > chloroplast > outer envelope TOC translocation system

Genes assigned to this bin (2):
- OsR498G1119324200.01
- OsR498G0305653700.01
